Organism: Helianthus annuus
Source: MapMan bin assignment (PLAZA 5.0)

Genes assigned to this bin (2):
- HanXRQChr11g0348471
- HanXRQChr09g0248611

MapMan bin: Protein modification > glycosylation > N-linked glycosylation > dolichol-phosphate-linked oligosaccharide precursor assembly > ALG13-ALG14 UDP-N-acetylglucosamine transferase heterodimer > membrane-anchor component ALG14
Identifier: 18.1.1.4.2.2
Parent bin: Protein modification > glycosylation > N-linked glycosylation > dolichol-phosphate-linked oligosaccharide precursor assembly > ALG13-ALG14 UDP-N-acetylglucosamine transferase heterodimer
